EMBL GEMs Chitinophaga pinensis DSM 2588: Valine, leucine and isoleucine degradation
Organism: Chitinophaga pinensis DSM 2588
4 reactions and 2 genes.
The model file names no subsystems; reactions are grouped by the subsystem or pathway that their identifiers have in BiGG, VMH, KEGG or MetaCyc, so a group may be only a fragment of its pathway.

reaction | equation | compartment | EC | gene rule | PMID
ECOAH12: 3-hydroxyacyl-CoA dehydratase (3-hydroxyisobutyryl-CoA) (mitochondria) | H2O + 2-Methylprop-2-enoyl-CoA → (S)-3-Hydroxyisobutyryl-CoA | cytosol | 4.2.1.17 | - | -
ECOAH9ir: 2 Methylprop 2 enoyl CoA  2 Methylbut 2 enoyl CoA | H2O + Trans-2-Methylbut-2-enoyl-CoA ⇌ (S)-3-Hydroxy-2-methylbutyryl-CoA | cytosol | 4.2.1.17 | - | -
HACD9: 3 hydroxyacyl CoA dehydrogenase  2 Methylacetoacetyl CoA | NAD+ + (S)-3-Hydroxy-2-methylbutyryl-CoA ⇌ H+ + NADH + 2-Methyl-3-acetoacetyl-CoA | cytosol | 1.1.1.35 | WP_012794626.1 | -
MACCOAT: 2-Methylacetyl-CoA thiolase | CoA + 2-Methyl-3-acetoacetyl-CoA → Acetyl-CoA + Propanoyl-CoA | cytosol | 2.3.1.9 | WP_012794674.1 | -